# Polyketide sugar unit biosynthesis - Stenotrophomonas rhizophila
KEGG pathway srh00523
Organism: Stenotrophomonas rhizophila (Prokaryotes > Bacteria > other Gammaproteobacteria > Stenotrophomonas)
The steps and any description are KEGG's general ones. This genome's genes are matched to them by orthology.
Class: Metabolism > Metabolism of terpenoids and polyketides

[dTDP-L-Rha biosynthesis, Glc-1P => dTDP-L-Rha (module M00793, complete in this genome)]
1. D-Glucose 1-phosphate => dTDP-glucose. dTTP + D-Glucose 1-phosphate <=> Diphosphate + dTDP-glucose (R02328, EC 2.7.7.24). Catalysed by glucose-1-phosphate thymidylyltransferase: BAY15_0716.
2. dTDP-glucose => dTDP-4-oxo-6-deoxy-D-glucose. dTDP-glucose <=> dTDP-4-oxo-6-deoxy-D-glucose + H2O (R06513, EC 4.2.1.46). Catalysed by dTDP-glucose 4,6-dehydratase: BAY15_0715.
3. dTDP-4-oxo-6-deoxy-D-glucose <=> dTDP-4-dehydro-beta-L-rhamnose (R06514, EC 5.1.3.13). Catalysed by dTDP-4-dehydrorhamnose 3,5-epimerase: BAY15_0717.
4. dTDP-4-dehydro-beta-L-rhamnose => dTDP-L-rhamnose. dTDP-L-rhamnose + NADP+ <=> dTDP-4-dehydro-beta-L-rhamnose + NADPH + H+ (R02777, EC 1.1.1.133). Catalysed by dTDP-4-dehydrorhamnose reductase: BAY15_0718.

[Modules complete in this genome]
- dTDP-L-Rha biosynthesis, Glc-1P => dTDP-L-Rha (M00793)
